L-threonine degradation via oxydo-reductase pathway in Streptomyces swartbergensis

Class: Amino-acid degradation. Proteins placed by automatic annotation (unreviewed entries).

Sub-pathway: glycine from L-threonine
Step 1 of 2: L-threonine 3-dehydrogenase (EC 1.1.1.103). Genes: tdh (CA983_18005, A0A243S2S6)
  L-threonine + NAD(+) = (2S)-2-amino-3-oxobutanoate + NADH + H(+) [RHEA:13161]
Step 2 of 2: glycine C-acetyltransferase (EC 2.3.1.29). Genes: kbl (CA983_18000, A0A243S2U8)
  glycine + acetyl-CoA = (2S)-2-amino-3-oxobutanoate + CoA [RHEA:20736]
